Pathway: Pinene, camphor and geraniol degradation - Actinoplanes oblitus
KEGG pathway aou00907
Organism: Actinoplanes oblitus (Prokaryotes > Bacteria > Actinomycetota > Actinoplanes)
Genes are placed on KEGG's reference pathway by orthology. The organism may not use every step.
Only part of this genome's gene assignments is listed here.
Class: Metabolism > Metabolism of terpenoids and polyketides

## Reactions
3-Hydroxy-3-(4-methylpent-3-en-1-yl)glutaryl-CoA => 7-Methyl-3-oxo-6-octenoyl-CoA. 3-Hydroxy-3-(4-methylpent-3-en-1-yl)glutaryl-CoA <=> 7-Methyl-3-oxo-6-octenoyl-CoA + Acetate (R08090, EC 4.1.3.4). Catalysed by hydroxymethylglutaryl-CoA lyase: ACTOB_000027.
7-Methyl-3-oxo-6-octenoyl-CoA => 5-Methylhex-4-enoyl-CoA. 7-Methyl-3-oxo-6-octenoyl-CoA + CoA <=> 5-Methylhex-4-enoyl-CoA + Acetyl-CoA (R08091, EC 2.3.1.16). Catalysed by acetyl-CoA acyltransferase: ACTOB_004136, ACTOB_004182, ACTOB_004583, ACTOB_007377.
(2E)-5-Methylhexa-2,4-dienoyl-CoA => 3-Hydroxy-5-methylhex-4-enoyl-CoA. (2E)-5-Methylhexa-2,4-dienoyl-CoA + H2O <=> 3-Hydroxy-5-methylhex-4-enoyl-CoA (R08093, EC 4.2.1.17). Catalysed by enoyl-CoA hydratase: ACTOB_007686; 3-hydroxyacyl-CoA dehydrogenase / enoyl-CoA hydratase / 3-hydroxybutyryl-CoA epimerase: ACTOB_002505.
3-Hydroxy-5-methylhex-4-enoyl-CoA => 5-Methyl-3-oxo-4-hexenoyl-CoA. 3-Hydroxy-5-methylhex-4-enoyl-CoA + NAD+ <=> 5-Methyl-3-oxo-4-hexenoyl-CoA + NADH + H+ (R08094, EC 1.1.1.35). Catalysed by 3-hydroxyacyl-CoA dehydrogenase / enoyl-CoA hydratase / 3-hydroxybutyryl-CoA epimerase: ACTOB_002505.
5-Methyl-3-oxo-4-hexenoyl-CoA => 3-Methylcrotonyl-CoA. 5-Methyl-3-oxo-4-hexenoyl-CoA + CoA <=> 3-Methylcrotonyl-CoA + Acetyl-CoA (R08095, EC 2.3.1.16). Catalysed by acetyl-CoA acyltransferase: ACTOB_004136, ACTOB_004182, ACTOB_004583, ACTOB_007377.
cis-2-Methyl-5-isopropylhexa-2,5-dienoyl-CoA => 3-Hydroxy-2,6-dimethyl-5-methylene-heptanoyl-CoA. cis-2-Methyl-5-isopropylhexa-2,5-dienoyl-CoA + H2O <=> 3-Hydroxy-2,6-dimethyl-5-methylene-heptanoyl-CoA (R06411, EC 4.2.1.17). Catalysed by enoyl-CoA hydratase: ACTOB_007686; 3-hydroxyacyl-CoA dehydrogenase / enoyl-CoA hydratase / 3-hydroxybutyryl-CoA epimerase: ACTOB_002505.
trans-2-Methyl-5-isopropylhexa-2,5-dienoyl-CoA => 3-Hydroxy-2,6-dimethyl-5-methylene-heptanoyl-CoA. trans-2-Methyl-5-isopropylhexa-2,5-dienoyl-CoA + H2O <=> 3-Hydroxy-2,6-dimethyl-5-methylene-heptanoyl-CoA (R06412, EC 4.2.1.17). Catalysed by enoyl-CoA hydratase: ACTOB_007686; 3-hydroxyacyl-CoA dehydrogenase / enoyl-CoA hydratase / 3-hydroxybutyryl-CoA epimerase: ACTOB_002505.
